Galactose metabolism in Sulfidibacter corallicola

Class: Carbohydrate metabolism. Proteins placed by automatic annotation (unreviewed entries).

Member: UDP-glucose--hexose-1-phosphate uridylyltransferase (EC 2.7.7.12). Genes: J3U87_18490 (A0A8A4TLV2)
  alpha-D-galactose 1-phosphate + UDP-alpha-D-glucose = alpha-D-glucose 1-phosphate + UDP-alpha-D-galactose [RHEA:13989]
Member: UDP-glucose 4-epimerase (EC 5.1.3.2). Genes: galE (J3U87_15395, A0A8A4TWG9)
  UDP-alpha-D-glucose = UDP-alpha-D-galactose [RHEA:22168]
